RNA polymerase - Postia placenta
KEGG pathway ppl03020
Organism: Postia placenta (Eukaryotes > Fungi > Basidiomycetes > Agaricomycetes)
Projected from a reference pathway through KEGG orthologs, so not all of it need apply to this organism.
Only part of this genome's gene assignments is listed here.
Class: Genetic Information Processing > Transcription

[Genes]
* POSPLDRAFT_42439: predicted protein [K03008]
* POSPLDRAFT_41213: predicted protein [K03011]
